Organism: Rhodobacter sphaeroides 2.4.1
Source: GCF_000012905Cyc 28.1 (computationally predicted pathway/genome database)

Steps:
1. L-threonine <=> glycine + acetaldehyde (EC 4.1.2.48, 4.1.2.5)
   enzyme: L-threonine aldolase, encoded by RSP_2302, RSP_1448

Genes (2): RSP_2302, RSP_1448

The pathway described above is: glycine biosynthesis IV

Identifier: GLYSYN-THR-PWY
Pathway class: Glycine Biosynthesis
Evidence: computational
